Clusters of the STRING functional association network
Organism: Bombyx mori

Mixed, incl. Oligosaccharyltransferase complex, and Post-translational protein targeting to membrane, translocation: H9ISG1_BOMMO, H9ITI0_BOMMO, H9IVM3_BOMMO, H9IZ85_BOMMO, H9IZX9_BOMMO, H9J1P1_BOMMO, H9J270_BOMMO, H9J5V8_BOMMO, H9J6X8_BOMMO, H9J736_BOMMO, H9J8C7_BOMMO, H9J9C3_BOMMO, H9JB94_BOMMO, H9JCN1_BOMMO, H9JJA8_BOMMO, DnaJ-19, H9JRP3_BOMMO, H9JV52_BOMMO, H9JVD5_BOMMO, Q1HPU6_BOMMO, Q2F5L0_BOMMO, Q2F5L5_BOMMO
Oligosaccharyltransferase complex, and Regulation of circadian sleep/wake cycle, wakefulness: H9ISG1_BOMMO, H9IVM3_BOMMO, H9IZ85_BOMMO, H9IZX9_BOMMO, H9J1P1_BOMMO, H9J5V8_BOMMO, H9J736_BOMMO, H9J8C7_BOMMO, H9J9C3_BOMMO, H9JB94_BOMMO, H9JCN1_BOMMO, H9JJA8_BOMMO, H9JRP3_BOMMO, H9JVD5_BOMMO, Q2F5L0_BOMMO
Oligosaccharyltransferase complex, and Regulation of circadian sleep/wake cycle, wakefulness: H9ISG1_BOMMO, H9IVM3_BOMMO, H9IZ85_BOMMO, H9IZX9_BOMMO, H9J1P1_BOMMO, H9J5V8_BOMMO, H9JB94_BOMMO, H9JCN1_BOMMO, H9JJA8_BOMMO, H9JVD5_BOMMO
Oligosaccharyltransferase complex: H9ISG1_BOMMO, H9IVM3_BOMMO, H9IZ85_BOMMO, H9IZX9_BOMMO, H9JVD5_BOMMO
Mixed, incl. OST3 / OST6 family, transporter family, and Cotranslational protein targeting to membrane: H9J736_BOMMO, H9J8C7_BOMMO, H9J9C3_BOMMO, H9JRP3_BOMMO, Q2F5L0_BOMMO
Post-translational protein targeting to membrane, translocation: H9J270_BOMMO, H9J6X8_BOMMO, DnaJ-19, Q1HPU6_BOMMO, Q2F5L5_BOMMO
Signal peptide processing: H9IUU7_BOMMO, H9IV56_BOMMO, H9J0L1_BOMMO, H9JBZ8_BOMMO, H9JTE8_BOMMO
Endoplasmic reticulum calcium ion homeostasis, and Peptidase family M28: H9IX64_BOMMO, H9J9K7_BOMMO, H9JBP9_BOMMO, H9JD85_BOMMO, H9JLA8_BOMMO
EMC complex: H9IUJ1_BOMMO, H9IYK1_BOMMO, H9J0F0_BOMMO, H9J3S5_BOMMO, H9J9A8_BOMMO, H9J9Y8_BOMMO, H9JBT6_BOMMO, H9JQS8_BOMMO, H9JSX1_BOMMO, H9JVM6_BOMMO
EMC complex: H9IYK1_BOMMO, H9J0F0_BOMMO, H9J9Y8_BOMMO, H9JBT6_BOMMO, H9JVM6_BOMMO
Mixed, incl. DDE transposase sub-family, and Mannose metabolic process: H9IU38_BOMMO, H9IVI3_BOMMO, H9IWH5_BOMMO, H9IWH6_BOMMO, H9IWR3_BOMMO, H9IWU4_BOMMO, H9IWU5_BOMMO, H9IX58_BOMMO, H9IXR2_BOMMO, H9J3Z5_BOMMO, H9J5I1_BOMMO, H9J5P3_BOMMO, H9J6K0_BOMMO, H9J6T6_BOMMO, H9JBR8_BOMMO, H9JBU9_BOMMO, H9JCB9_BOMMO, H9JFA0_BOMMO, H9JFU1_BOMMO, H9JFU7_BOMMO, H9JI96_BOMMO, H9JIK0_BOMMO, H9JIV5_BOMMO, H9JJK1_BOMMO, H9JKZ1_BOMMO, H9JMP5_BOMMO, H9JPC4_BOMMO, H9JPD2_BOMMO, H9JR20_BOMMO, H9JRV7_BOMMO, H9JS14_BOMMO, H9JXW5_BOMMO, H9JYE6_BOMMO
Mannose metabolic process, and Catalytic activity, acting on a glycoprotein: H9IU38_BOMMO, H9IWH5_BOMMO, H9IWH6_BOMMO, H9IWR3_BOMMO, H9IWU4_BOMMO, H9IWU5_BOMMO, H9IX58_BOMMO, H9IXR2_BOMMO, H9J5P3_BOMMO, H9J6K0_BOMMO, H9JBU9_BOMMO, H9JFU7_BOMMO, H9JI96_BOMMO, H9JJK1_BOMMO, H9JKZ1_BOMMO, H9JPC4_BOMMO, H9JRV7_BOMMO, H9JS14_BOMMO, H9JXW5_BOMMO, H9JYE6_BOMMO
Mannose metabolic process, and Phospholipase B: H9IU38_BOMMO, H9IWR3_BOMMO, H9IWU4_BOMMO, H9IWU5_BOMMO, H9IX58_BOMMO, H9JKZ1_BOMMO, H9JPC4_BOMMO, H9JRV7_BOMMO, H9JS14_BOMMO, H9JXW5_BOMMO, H9JYE6_BOMMO
Mannose metabolic process: H9IWR3_BOMMO, H9IWU4_BOMMO, H9IWU5_BOMMO, H9JRV7_BOMMO, H9JS14_BOMMO, H9JYE6_BOMMO
alpha-1,6-mannosylglycoprotein 2-beta-N-acetylglucosaminyltransferase activity, and Alpha mannosidase, middle domain: H9IWH5_BOMMO, H9IWH6_BOMMO, H9IXR2_BOMMO, H9J6K0_BOMMO, H9JFU7_BOMMO
DDE transposase sub-family: H9IVI3_BOMMO, H9J3Z5_BOMMO, H9J5I1_BOMMO, H9JBR8_BOMMO, H9JCB9_BOMMO, H9JFA0_BOMMO, H9JFU1_BOMMO, H9JIK0_BOMMO, H9JIV5_BOMMO, H9JMP5_BOMMO, H9JR20_BOMMO
DDE transposase sub-family: H9IVI3_BOMMO, H9JCB9_BOMMO, H9JFA0_BOMMO, H9JIV5_BOMMO, H9JMP5_BOMMO
Mostly uncharacterized, incl. Protein ufmylation, and Endomembrane protein 70: UBA5_BOMMO, DDRGK_BOMMO, H9ISR1_BOMMO, H9ISR2_BOMMO, H9IT04_BOMMO, H9IT05_BOMMO, H9ITE3_BOMMO, H9IVA8_BOMMO, H9IXH7_BOMMO, H9IZD0_BOMMO, H9IZE7_BOMMO, H9J063_BOMMO, H9J0E2_BOMMO, H9J0S5_BOMMO, H9J1F3_BOMMO, H9J5X0_BOMMO, H9J6C5_BOMMO, H9J7K7_BOMMO, H9J7R4_BOMMO, H9J866_BOMMO, H9J8E7_BOMMO, H9J8E8_BOMMO, H9J9C2_BOMMO, H9J9F4_BOMMO, H9J9J8_BOMMO, H9JD92_BOMMO, H9JJ03_BOMMO, H9JMF6_BOMMO, H9JNA1_BOMMO, H9JNA6_BOMMO, H9JNA8_BOMMO, H9JNL3_BOMMO, H9JNP7_BOMMO, H9JRL3_BOMMO, H9JRX2_BOMMO, H9JSA3_BOMMO, H9JVF9_BOMMO, H9JYD8_BOMMO
Mixed, incl. Endomembrane protein 70, and tRNA-guanine transglycosylation: H9ISR1_BOMMO, H9ISR2_BOMMO, H9ITE3_BOMMO, H9IZE7_BOMMO, H9J063_BOMMO, H9J0E2_BOMMO, H9J0S5_BOMMO, H9J1F3_BOMMO, H9J5X0_BOMMO, H9J7K7_BOMMO, H9J7R4_BOMMO, H9J866_BOMMO, H9J8E7_BOMMO, H9J8E8_BOMMO, H9J9C2_BOMMO, H9J9F4_BOMMO, H9J9J8_BOMMO, H9JNP7_BOMMO, H9JRL3_BOMMO, H9JRX2_BOMMO, H9JVF9_BOMMO
Mixed, incl. tRNA-guanine transglycosylation, and emp24/gp25L/p24 family/GOLD: H9ISR1_BOMMO, H9ISR2_BOMMO, H9ITE3_BOMMO, H9IZE7_BOMMO, H9J063_BOMMO, H9J0S5_BOMMO, H9J1F3_BOMMO, H9J5X0_BOMMO, H9J7R4_BOMMO, H9J866_BOMMO, H9J9C2_BOMMO, H9J9F4_BOMMO, H9J9J8_BOMMO, H9JNP7_BOMMO, H9JRL3_BOMMO, H9JVF9_BOMMO
Mixed, incl. Nicastrin, and Oviposition: H9ISR1_BOMMO, H9J063_BOMMO, H9J7R4_BOMMO, H9J866_BOMMO, H9JNP7_BOMMO
Mixed, incl. emp24/gp25L/p24 family/GOLD, and Endomembrane protein 70: H9ITE3_BOMMO, H9J0S5_BOMMO, H9J1F3_BOMMO, H9J5X0_BOMMO, H9J9C2_BOMMO, H9J9F4_BOMMO, H9JRL3_BOMMO
Endomembrane protein 70, and Inactivation, recovery and regulation of the phototransduction cascade: H9J0E2_BOMMO, H9J7K7_BOMMO, H9J8E7_BOMMO, H9J8E8_BOMMO, H9JRX2_BOMMO
Mixed, incl. Protein ufmylation, and deUFMylase activity: UBA5_BOMMO, DDRGK_BOMMO, H9IT04_BOMMO, H9IT05_BOMMO, H9IVA8_BOMMO, H9IXH7_BOMMO, H9IZD0_BOMMO, H9JD92_BOMMO, H9JJ03_BOMMO, H9JNA1_BOMMO, H9JNA6_BOMMO, H9JNA8_BOMMO, H9JNL3_BOMMO, H9JSA3_BOMMO, H9JYD8_BOMMO
Mixed, incl. Protein ufmylation, and deUFMylase activity: UBA5_BOMMO, DDRGK_BOMMO, H9IVA8_BOMMO, H9IXH7_BOMMO, H9JD92_BOMMO, H9JJ03_BOMMO, H9JNA1_BOMMO, H9JNA6_BOMMO, H9JNL3_BOMMO, H9JYD8_BOMMO
deUFMylase activity, and Protein ufmylation: UBA5_BOMMO, H9IVA8_BOMMO, H9IXH7_BOMMO, H9JJ03_BOMMO, H9JNL3_BOMMO
Mixed, incl. Transition metal ion transport, and Dicarboxylic acid transport: Bm122, EAAT-2, H9ITB6_BOMMO, H9IU18_BOMMO, H9IU58_BOMMO, H9IUG6_BOMMO, H9IUM8_BOMMO, H9IV50_BOMMO, nsd-1, H9IWR6_BOMMO, H9IXJ7_BOMMO, H9IXJ8_BOMMO, H9IYL1_BOMMO, H9IYR4_BOMMO, EAAT-1, H9J022_BOMMO, Time, H9J0D5_BOMMO, H9J0Z3_BOMMO, H9J2V5_BOMMO, H9J5U9_BOMMO, H9J663_BOMMO, H9J765_BOMMO, H9J8D7_BOMMO, H9JAQ4_BOMMO, H9JB45_BOMMO, H9JB50_BOMMO, H9JB51_BOMMO, +nsd-2, H9JCM4_BOMMO, H9JCM8_BOMMO, H9JCM9_BOMMO, H9JCN7_BOMMO, H9JCN8_BOMMO, H9JDX7_BOMMO, H9JE94_BOMMO, H9JEK5_BOMMO, H9JJM3_BOMMO, H9JL52_BOMMO, H9JNM3_BOMMO, H9JNY1_BOMMO, H9JPD6_BOMMO, H9JPD7_BOMMO, H9JQK3_BOMMO, H9JRF1_BOMMO, H9JS61_BOMMO, H9JTD8_BOMMO, Mco1, H9JWU7_BOMMO, H9JXB9_BOMMO, H9JY98_BOMMO
Transition metal ion transport, and Dicarboxylic acid transport: Bm122, EAAT-2, H9IU58_BOMMO, H9IUG6_BOMMO, H9IUM8_BOMMO, H9IV50_BOMMO, nsd-1, H9IWR6_BOMMO, H9IYL1_BOMMO, H9IYR4_BOMMO, EAAT-1, Time, H9J0D5_BOMMO, H9J0Z3_BOMMO, H9J5U9_BOMMO, H9J663_BOMMO, H9J8D7_BOMMO, H9JAQ4_BOMMO, H9JB45_BOMMO, H9JB50_BOMMO, H9JB51_BOMMO, +nsd-2, H9JCM8_BOMMO, H9JCM9_BOMMO, H9JCN7_BOMMO, H9JCN8_BOMMO, H9JDX7_BOMMO, H9JE94_BOMMO, H9JEK5_BOMMO, H9JJM3_BOMMO, H9JL52_BOMMO, H9JNM3_BOMMO, H9JNY1_BOMMO, H9JPD6_BOMMO, H9JPD7_BOMMO, H9JQK3_BOMMO, H9JS61_BOMMO, H9JTD8_BOMMO, Mco1, H9JWU7_BOMMO, H9JXB9_BOMMO, H9JY98_BOMMO
Zinc ion transport, and Copper ion binding: H9IUG6_BOMMO, H9IUM8_BOMMO, H9IV50_BOMMO, H9IWR6_BOMMO, H9IYL1_BOMMO, H9IYR4_BOMMO, Time, H9J0D5_BOMMO, H9J0Z3_BOMMO, H9J5U9_BOMMO, H9J663_BOMMO, H9J8D7_BOMMO, H9JAQ4_BOMMO, H9JB45_BOMMO, H9JB50_BOMMO, H9JB51_BOMMO, H9JE94_BOMMO, H9JL52_BOMMO, H9JNM3_BOMMO, H9JNY1_BOMMO, H9JPD6_BOMMO, H9JQK3_BOMMO, H9JS61_BOMMO, Mco1, H9JWU7_BOMMO, H9JXB9_BOMMO, H9JY98_BOMMO
Copper ion binding, and Melanin biosynthesis: H9IWR6_BOMMO, H9IYR4_BOMMO, Time, H9JAQ4_BOMMO, H9JB45_BOMMO, H9JB50_BOMMO, H9JB51_BOMMO, H9JE94_BOMMO, H9JL52_BOMMO, H9JNY1_BOMMO, H9JPD6_BOMMO, Mco1, H9JWU7_BOMMO, H9JY98_BOMMO
Oxidoreductase activity, acting on diphenols and related substances as donors, oxygen as acceptor, and Copper/zinc superoxide dismutase (SODC): H9IWR6_BOMMO, Time, H9JB45_BOMMO, H9JB51_BOMMO, H9JNY1_BOMMO, Mco1, H9JWU7_BOMMO
RNA polymerase I complex: RPA43_N, H9IWQ4_BOMMO, H9JAT2_BOMMO, H9JMQ2_BOMMO, H9JX68_BOMMO, ZNRD1
Zinc ion transport: H9IUG6_BOMMO, H9IUM8_BOMMO, H9IV50_BOMMO, H9IYL1_BOMMO, H9J0D5_BOMMO, H9J0Z3_BOMMO, H9J5U9_BOMMO, H9J663_BOMMO, H9J8D7_BOMMO, H9JNM3_BOMMO, H9JQK3_BOMMO, H9JS61_BOMMO, H9JXB9_BOMMO
Zinc ion transport: H9IUG6_BOMMO, H9IUM8_BOMMO, H9IYL1_BOMMO, H9J0D5_BOMMO, H9J5U9_BOMMO, H9JNM3_BOMMO, H9JQK3_BOMMO, H9JXB9_BOMMO
Mixed, incl. Sodium-coupled sulphate, di- and tri-carboxylate transporters, and Sodium:dicarboxylate symporter family: EAAT-2, H9IU58_BOMMO, nsd-1, EAAT-1, +nsd-2, H9JCM8_BOMMO, H9JCN7_BOMMO, H9JCN8_BOMMO, H9JDX7_BOMMO, H9JJM3_BOMMO, H9JTD8_BOMMO
Mixed, incl. Sodium:dicarboxylate symporter family, and Ammonium homeostasis: EAAT-2, H9IU58_BOMMO, EAAT-1, +nsd-2, H9JDX7_BOMMO, H9JJM3_BOMMO
POT family, and Extradiol aromatic ring-opening dioxygenase, DODA-type: H9ITB6_BOMMO, H9IU18_BOMMO, H9J2V5_BOMMO, H9J765_BOMMO, H9JCM4_BOMMO, H9JRF1_BOMMO
Ion transport by P-type ATPases, and Cobalamin (Cbl) metabolism: NSL, H9IT67_BOMMO, H9ITW5_BOMMO, H9IUW2_BOMMO, H9IUZ4_BOMMO, H9IV25_BOMMO, H9IWC1_BOMMO, H9IWC2_BOMMO, H9J013_BOMMO, H9J0G0_BOMMO, H9J1D0_BOMMO, H9J4U1_BOMMO, H9J4U3_BOMMO, H9J4U4_BOMMO, H9J4U5_BOMMO, H9J6B6_BOMMO, H9J7L2_BOMMO, H9J7Y8_BOMMO, H9J8F4_BOMMO, H9J8F5_BOMMO, AK, H9J8N8_BOMMO, H9J8N9_BOMMO, H9J965_BOMMO, H9J966_BOMMO, H9J968_BOMMO, H9J970_BOMMO, H9J9A7_BOMMO, H9J9G9_BOMMO, H9JAQ8_BOMMO, H9JL34_BOMMO, H9JNA3_BOMMO, H9JNA4_BOMMO, H9JQ77_BOMMO, H9JQR5_BOMMO, H9JQR6_BOMMO, H9JTK8_BOMMO, H9JVT3_BOMMO, NOS
Ion transport by P-type ATPases, and Calcium activated cation channel activity: H9IT67_BOMMO, H9IUW2_BOMMO, H9IUZ4_BOMMO, H9IWC1_BOMMO, H9IWC2_BOMMO, H9J0G0_BOMMO, H9J1D0_BOMMO, H9J4U1_BOMMO, H9J4U3_BOMMO, H9J4U4_BOMMO, H9J4U5_BOMMO, H9J6B6_BOMMO, H9J7L2_BOMMO, H9J7Y8_BOMMO, H9J8F4_BOMMO, H9J8F5_BOMMO, H9J8N8_BOMMO, H9J8N9_BOMMO, H9J965_BOMMO, H9J966_BOMMO, H9J968_BOMMO, H9J970_BOMMO, H9J9A7_BOMMO, H9J9G9_BOMMO, H9JAQ8_BOMMO, H9JL34_BOMMO, H9JQ77_BOMMO, H9JQR5_BOMMO, H9JQR6_BOMMO, H9JTK8_BOMMO
Ion transport by P-type ATPases: H9IUW2_BOMMO, H9IUZ4_BOMMO, H9IWC1_BOMMO, H9IWC2_BOMMO, H9J0G0_BOMMO, H9J1D0_BOMMO, H9J4U1_BOMMO, H9J4U3_BOMMO, H9J4U4_BOMMO, H9J4U5_BOMMO, H9J6B6_BOMMO, H9J7Y8_BOMMO, H9J8N8_BOMMO, H9J8N9_BOMMO, H9J965_BOMMO, H9J966_BOMMO, H9J968_BOMMO, H9J970_BOMMO, H9J9A7_BOMMO, H9JAQ8_BOMMO, H9JL34_BOMMO, H9JQ77_BOMMO, H9JQR5_BOMMO, H9JQR6_BOMMO, H9JTK8_BOMMO
